Terpenoid backbone biosynthesis - Crystallibacter crystallopoietes
KEGG pathway acry00900
Organism: Crystallibacter crystallopoietes (Prokaryotes > Bacteria > Actinomycetota > Crystallibacter)
Genes are placed on KEGG's reference pathway by orthology. The organism may not use every step.
Class: Metabolism > Metabolism of terpenoids and polyketides

Terpenoids, also known as isoprenoids, are a large class of natural products consisting of isoprene (C5) units. There are two biosynthetic pathways, the mevalonate pathway and the non-mevalonate pathway or the MEP/DOXP pathway, for the terpenoid building blocks: isopentenyl diphosphate (IPP) and dimethylallyl diphosphate (DMAPP). The action of prenyltransferases then generates higher-order building blocks: geranyl diphosphate (GPP), farsenyl diphosphate (FPP), and geranylgeranyl diphosphate (GGPP), which are the precursors of monoterpenoids (C10), sesquiterpenoids (C15), and diterpenoids (C20), respectively. Condensation of these building blocks gives rise to the precursors of sterols (C30) and carotenoids (C40). The MEP/DOXP pathway is absent in higher animals and fungi, but in green plants the MEP/DOXP and mevalonate pathways co-exist in separate cellular compartments. The MEP/DOXP pathway, operating in the plastids, is responsible for the formation of essential oil monoterpenes and linalyl acetate, some sesquiterpenes, diterpenes, and carotenoids and phytol. The mevalonate pathway, operating in the cytosol, gives rise to triterpenes, sterols, and most sesquiterpenes.

C5 isoprenoid biosynthesis, non-mevalonate pathway (module M00096, complete in this genome):
1) D-Glyceraldehyde 3-phosphate + Pyruvate <=> 1-Deoxy-D-xylulose 5-phosphate. Pyruvate + D-Glyceraldehyde 3-phosphate <=> 1-Deoxy-D-xylulose 5-phosphate + CO2 (R05636, EC 2.2.1.7). Catalysed by 1-deoxy-D-xylulose-5-phosphate synthase: AC20117_17645.
2) 1-Deoxy-D-xylulose 5-phosphate => 2-C-Methyl-D-erythritol 4-phosphate. 2-C-Methyl-D-erythritol 4-phosphate + NADP+ <=> 1-Deoxy-D-xylulose 5-phosphate + NADPH + H+ (R05688, EC 1.1.1.267). Catalysed by 1-deoxy-D-xylulose-5-phosphate reductoisomerase: AC20117_16555.
3) 2-C-Methyl-D-erythritol 4-phosphate => 4-(Cytidine 5'-diphospho)-2-C-methyl-D-erythritol. 2-C-Methyl-D-erythritol 4-phosphate + CTP <=> 4-(Cytidine 5'-diphospho)-2-C-methyl-D-erythritol + Diphosphate (R05633, EC 2.7.7.60). Catalysed by 2-C-methyl-D-erythritol 4-phosphate cytidylyltransferase: AC20117_10345.
4) 4-(Cytidine 5'-diphospho)-2-C-methyl-D-erythritol => 2-Phospho-4-(cytidine 5'-diphospho)-2-C-methyl-D-erythritol. 4-(Cytidine 5'-diphospho)-2-C-methyl-D-erythritol + ATP <=> 2-Phospho-4-(cytidine 5'-diphospho)-2-C-methyl-D-erythritol + ADP (R05634, EC 2.7.1.148). Catalysed by 4-diphosphocytidyl-2-C-methyl-D-erythritol kinase: AC20117_14125.
5) 2-Phospho-4-(cytidine 5'-diphospho)-2-C-methyl-D-erythritol => 2-C-Methyl-D-erythritol 2,4-cyclodiphosphate. 2-Phospho-4-(cytidine 5'-diphospho)-2-C-methyl-D-erythritol <=> 2-C-Methyl-D-erythritol 2,4-cyclodiphosphate + CMP (R05637, EC 4.6.1.12). Catalysed by 2-C-methyl-D-erythritol 2,4-cyclodiphosphate synthase: AC20117_10350.
6) 2-C-Methyl-D-erythritol 2,4-cyclodiphosphate => 1-Hydroxy-2-methyl-2-butenyl 4-diphosphate. 2-C-Methyl-D-erythritol 2,4-cyclodiphosphate + 2 Reduced ferredoxin <=> 1-Hydroxy-2-methyl-2-butenyl 4-diphosphate + H2O + 2 Oxidized ferredoxin (R08689, EC 1.17.7.1). Catalysed by (E)-4-hydroxy-3-methylbut-2-enyl-diphosphate synthase: AC20117_16575. Alternatively: 1-Hydroxy-2-methyl-2-butenyl 4-diphosphate + H2O + Oxidized flavodoxin <=> 2-C-Methyl-D-erythritol 2,4-cyclodiphosphate + Reduced flavodoxin (R10859, EC 1.17.7.3). Catalysed by (E)-4-hydroxy-3-methylbut-2-enyl-diphosphate synthase: AC20117_16575.
7) 1-Hydroxy-2-methyl-2-butenyl 4-diphosphate => Isopentenyl diphosphate. 1-Hydroxy-2-methyl-2-butenyl 4-diphosphate + 2 Reduced ferredoxin + 2 H+ <=> Isopentenyl diphosphate + 2 Oxidized ferredoxin + H2O (R05884, EC 1.17.7.4). Catalysed by 4-hydroxy-3-methylbut-2-en-1-yl diphosphate reductase: AC20117_00830.
8) Isopentenyl diphosphate <=> Dimethylallyl diphosphate (R01123, EC 5.3.3.2). Catalysed by isopentenyl-diphosphate Delta-isomerase: AC20117_11805.

C10-C20 isoprenoid biosynthesis, bacteria (module M00364, complete in this genome):
1) Dimethylallyl diphosphate + Isopentenyl diphosphate => Geranyl diphosphate. Dimethylallyl diphosphate + Isopentenyl diphosphate <=> Diphosphate + Geranyl diphosphate (R01658, EC 2.5.1.1). Catalysed by geranylgeranyl diphosphate synthase, type I: AC20117_17255.
2) Geranyl diphosphate + Isopentenyl diphosphate => trans,trans-Farnesyl diphosphate. Geranyl diphosphate + Isopentenyl diphosphate <=> Diphosphate + trans,trans-Farnesyl diphosphate (R02003, EC 2.5.1.10). Catalysed by geranylgeranyl diphosphate synthase, type I: AC20117_17255.
3) trans,trans-Farnesyl diphosphate + Isopentenyl diphosphate => Geranylgeranyl diphosphate. trans,trans-Farnesyl diphosphate + Isopentenyl diphosphate <=> Diphosphate + Geranylgeranyl diphosphate (R02061, EC 2.5.1.29). Catalysed by geranylgeranyl diphosphate synthase, type I: AC20117_17255.

Further reactions:
- Acetyl-CoA <=> Acetoacetyl-CoA. 2 Acetyl-CoA <=> CoA + Acetoacetyl-CoA (R00238, EC 2.3.1.9). Catalysed by acetyl-CoA C-acetyltransferase: AC20117_01675, AC20117_04710, AC20117_06905, AC20117_18460.
- Geranyl diphosphate + Isopentenyl diphosphate => 2-cis,6-trans-Farnesyl diphosphate. Geranyl diphosphate + Isopentenyl diphosphate <=> 2-cis,6-trans-Farnesyl diphosphate + Diphosphate (R08528, EC 2.5.1.68). Catalysed by short-chain Z-isoprenyl diphosphate synthase: AC20117_13905.
- 1-Hydroxy-2-methyl-2-butenyl 4-diphosphate => Dimethylallyl diphosphate. Dimethylallyl diphosphate + 2 Oxidized ferredoxin + H2O <=> 1-Hydroxy-2-methyl-2-butenyl 4-diphosphate + 2 Reduced ferredoxin + 2 H+ (R08210, EC 1.17.7.4). Catalysed by 4-hydroxy-3-methylbut-2-en-1-yl diphosphate reductase: AC20117_00830.
- trans,trans-Farnesyl diphosphate => di-trans,poly-cis-Undecaprenyl diphosphate. trans,trans-Farnesyl diphosphate + 8 Isopentenyl diphosphate <=> di-trans,poly-cis-Undecaprenyl diphosphate + 8 Diphosphate (R06447, EC 2.5.1.31). Catalysed by undecaprenyl diphosphate synthase: AC20117_18930.

Compounds on the reference map, across all species:
Pyruvate; Acetyl-CoA; D-Glyceraldehyde 3-phosphate; Isopentenyl diphosphate; Dimethylallyl diphosphate; Acetoacetyl-CoA; Geranyl diphosphate; Geranylgeranyl diphosphate; (S)-3-Hydroxy-3-methylglutaryl-CoA; (R)-Mevalonate; trans,trans-Farnesyl diphosphate; (R)-5-Phosphomevalonate; (2E,6E)-Farnesol; (R)-5-Diphosphomevalonate; all-trans-Hexaprenyl diphosphate; cis-1,4-Polyisoprene; 2-trans,6-trans-Farnesal; all-trans-Nonaprenyl diphosphate; all-trans-Octaprenyl diphosphate; all-trans-Heptaprenyl diphosphate; all-trans-Pentaprenyl diphosphate; Protein C-terminal S-farnesyl-L-cysteine; di-trans,poly-cis-Undecaprenyl diphosphate; Protein C-terminal S-farnesyl-L-cysteine methyl ester; Phytyl diphosphate; ditrans,polycis-Polyprenyl diphosphate; Polyprenol; 2-C-Methyl-D-erythritol 4-phosphate; 4-(Cytidine 5'-diphospho)-2-C-methyl-D-erythritol; 2-Phospho-4-(cytidine 5'-diphospho)-2-C-methyl-D-erythritol; 1-Deoxy-D-xylulose 5-phosphate; 2-C-Methyl-D-erythritol 2,4-cyclodiphosphate; 1-Hydroxy-2-methyl-2-butenyl 4-diphosphate; Isoprene; 2-cis,6-trans-Farnesyl diphosphate; all-trans-Decaprenyl diphosphate; trans,octacis-Decaprenyl diphosphate; Farnesylcysteine; 2-cis,6-cis-Farnesyl diphosphate; tritrans,heptacis-Undecaprenyl diphosphate; trans,polycis-Polyprenyl diphosphate; S-Farnesyl protein; trans,trans-Farnesyl phosphate; Isopentenyl phosphate; (R)-Mevalonate 3-phosphate; (R)-Mevalonate 3,5-bisphosphate; trans-Anhydromevalonate 5-phosphate

Modules complete in this genome:
- C10-C20 isoprenoid biosynthesis, bacteria (M00364)
- C10-C20 isoprenoid biosynthesis, archaea (M00365)
- C5 isoprenoid biosynthesis, non-mevalonate pathway (M00096)

Related pathways:
- Glycolysis / Gluconeogenesis; Ubiquinone and other terpenoid-quinone biosynthesis; Cysteine and methionine metabolism
